D-alanine biosynthesis in Anoxybacteroides voinovskiense

Class: Amino-acid biosynthesis. Proteins placed by automatic annotation (unreviewed entries).

Sub-pathway: D-alanine from L-alanine
Step 1 of 1: alanine racemase (EC 5.1.1.1). Genes: GGR02_003219 (A0A840DZJ0)
  L-alanine = D-alanine [RHEA:20249]
